External stimuli response > temperature
Punica granatum, MapMan bin assignment (PLAZA 5.0)

Identifier: 26.4
Parent bin: External stimuli response
Child terms with annotated genes: External stimuli response > temperature > sensing and signalling (4); External stimuli response > temperature > heat response (5); External stimuli response > temperature > cold response (11)

External stimuli response > temperature > sensing and signalling (4):
- PGR004G1300
- PGR004G1575
- PGR083G1869
- PGR102G3344

External stimuli response > temperature > heat response (5):
PGR004G1602, PGR042G0979, PGR044G0719, PGR044G0818, PGR004G1566

External stimuli response > temperature > cold response (11):
PGR031G0677 PGR031G0848 PGR031G0960 PGR042G0947 PGR042G3941 PGR044G1999 PGR083G1091 PGR083G2144 PGR102G2741 PGR142G1194 PGR142G2913
